# Cytoskeleton organisation > endoplasmic reticulum-cytoskeleton-plasma membrane interface

Organism: Prasinoderma coloniale
Source: MapMan bin assignment (PLAZA 5.0)

Cytoskeleton organisation > endoplasmic reticulum-cytoskeleton-plasma membrane interface > contact site protein (VAP27) (1):
PRCOL_00004054

Identifier: 20.7
Parent bin: Cytoskeleton organisation
Child terms with annotated genes: Cytoskeleton organisation > endoplasmic reticulum-cytoskeleton-plasma membrane interface > contact site protein (VAP27) (1)
